Organism: Marinobacter oulmenensis. Proteins placed by automatic annotation (unreviewed entries).

Sub-pathway: L-homoserine from L-aspartate
Step 1 of 3: aspartate kinase (EC 2.7.2.4). Genes: HNR38_003279 (A0A840UNX8)
  L-aspartate + ATP = 4-phospho-L-aspartate + ADP [RHEA:23776]
Step 2 of 3: aspartate-semialdehyde dehydrogenase (EC 1.2.1.11). Genes: asd (HNR38_001118, A0A840UHM0)
  L-aspartate 4-semialdehyde + phosphate + NADP(+) = 4-phospho-L-aspartate + NADPH + H(+) [RHEA:24284]
Step 3 of 3: homoserine dehydrogenase (EC 1.1.1.3). Genes: HNR38_002007 (A0A840ULC9)
  L-homoserine + NAD(+) = L-aspartate 4-semialdehyde + NADH + H(+) [RHEA:15757]

Sub-pathway: O-succinyl-L-homoserine from L-homoserine
Step 1 of 1: homoserine O-succinyltransferase (EC 2.3.1.46). Genes: metXS (HNR38_001326, A0A840UC54)
  L-homoserine + succinyl-CoA = O-succinyl-L-homoserine + CoA [RHEA:22008]

Sub-pathway: L-homocysteine from O-succinyl-L-homoserine
Step 1 of 1. Genes: metZ (HNR38_001107, A0A840UDW3)
  O-succinyl-L-homoserine + hydrogen sulfide = L-homocysteine + succinate [RHEA:27826]

Sub-pathway: L-methionine from L-homocysteine (MetE route)
Step 1 of 1: 5-methyltetrahydropteroyltriglutamate--homocysteine S-methyltransferase (EC 2.1.1.14). Genes: metE (HNR38_000543, A0A840UC70), metE (HNR38_002718, A0A840UDF1)
  5-methyltetrahydropteroyltri-L-glutamate + L-homocysteine = tetrahydropteroyltri-L-glutamate + L-methionine [RHEA:21196]

Sub-pathway: L-methionine from L-homocysteine (MetH route)
Step 1 of 1: methionine synthase (EC 2.1.1.13). Genes: HNR38_001080 (A0A840UIJ8)
  (6S)-5-methyl-5,6,7,8-tetrahydrofolate + L-homocysteine = (6S)-5,6,7,8-tetrahydrofolate + L-methionine [RHEA:11172]

Pathway: L-methionine biosynthesis via de novo pathway (amino-acid biosynthesis) in Marinobacter oulmenensis.
